One subsystem of EMBL GEMs Pseudomonas saudiphocaensis 20 BN, a genome-scale metabolic model of Pseudomonas saudiphocaensis 20 BN: 27 reactions and 20 genes.
The model file names no subsystems; reactions are grouped by the subsystem or pathway that their identifiers have in BiGG, VMH, KEGG or MetaCyc, so a group may be only a fragment of its pathway.

- H2O + Two disacharide linked murein units, tripeptide crosslinked tetrapeptide (A2pm->D-ala) (middle of chain) => Two linked disacharide tetrapeptide and tripeptide murein units (uncrosslinked, middle of chain) in the periplasm. Murein D,D-endopeptidase (murein3px4p) (periplasm), encoded by WP_037022271.1 or WP_037024816.1.
- Two linked disacharide tetrapeptide and tripeptide murein units (uncrosslinked, middle of chain) => N-Acetyl-D-glucosamine(anhydrous)N-Acetylmuramyl-tripeptide + N-Acetyl-D-glucosamine(anhydrous)N-Acetylmuramyl-tetrapeptide in the periplasm. Murein lytic transglycosylase (murein4p3p) (periplasm), encoded by WP_037021886.1 or WP_037023166.1 or WP_037025138.1 or WP_037026624.1 or WP_052114526.1 or WP_081950801.1.
- N-Acetyl-D-glucosamine(anhydrous)N-Acetylmuramyl-tripeptide + H2O => L-alanine-D-glutamate-meso-2,6-diaminoheptanedioate + N-Acetyl-D-glucosamine(anhydrous)N-Acetylmuramic acid in the periplasm. N-Acetyl-D-glucosamine(anhydrous)N-Acetylmuramyl-tripeptide amidase (periplasm), encoded by WP_037023693.1.
- N-Acetyl-D-glucosamine(anhydrous)N-Acetylmuramic acid [periplasm] + H+ [periplasm] => N-Acetyl-D-glucosamine(anhydrous)N-Acetylmuramic acid [cytosol] + H+ [cytosol]. GlcNAc-anhMurNAc transport in via proton symport (periplasm), encoded by WP_037021490.1.
- N-Acetyl-D-glucosamine(anhydrous)N-Acetylmuramic acid + H2O => N-Acetyl-D-glucosamine + 1,6-anhydrous-N-Acetylmuramate in the cytosol. N-Acetyl-D-glucosamine(anhydrous)N-Acetylmuramyl beta -1,4-N-acetylglucosaminidase, encoded by WP_037021854.1.
- N-Acetyl-D-glucosamine + ATP => N-Acetyl-D-glucosamine 6-phosphate + ADP + H+ in the cytosol. N-acetylglucosamine kinase (EC 2.7.1.59), no gene assigned.
- 1,6-anhydrous-N-Acetylmuramate + ATP + H2O => N-acetylmuramate 6-phosphate + ADP + H+ in the cytosol. 1,6-anhydrous-N-Acetylmuramate kinase, encoded by WP_037025689.1.
- N-Acetyl-D-glucosamine(anhydrous)N-Acetylmuramyl-tripeptide [periplasm] + H+ [periplasm] => N-Acetyl-D-glucosamine(anhydrous)N-Acetylmuramyl-tripeptide [cytosol] + H+ [cytosol]. GlcNAc-anhMurNAc tripeptide transport in via proton symport (periplasm), encoded by WP_037021490.1.
- N-Acetyl-D-glucosamine(anhydrous)N-Acetylmuramyl-tripeptide + H2O => L-alanine-D-glutamate-meso-2,6-diaminoheptanedioate + N-Acetyl-D-glucosamine(anhydrous)N-Acetylmuramic acid in the cytosol. N-Acetyl-D-glucosamine(anhydrous)N-Acetylmuramyl-tripeptide amidase, encoded by WP_037023634.1.
- L-alanine-D-glutamate-meso-2,6-diaminoheptanedioate + ATP + UDP-N-acetylmuramate => ADP + H+ + Phosphate + UDP-N-acetylmuramoyl-L-alanyl-D-gamma-glutamyl-meso-2,6-diaminopimelate in the cytosol. UDP-N-acetylmuramate:L-alanyl-gamma-D-glutamyl-meso-diaminopimelate ligase, encoded by WP_037023699.1.
- N-Acetyl-D-glucosamine(anhydrous)N-Acetylmuramyl-tripeptide + H2O => N-Acetyl-D-glucosamine + 1,6-anhydrous-N-Acetylmuramyl-tripeptide in the cytosol. N-Acetyl-D-glucosamine(anhydrous)N-Acetylmuramyl-tripeptide beta -1,4-N-acetylglucosaminidase, encoded by WP_037021854.1.
- 1,6-anhydrous-N-Acetylmuramyl-tripeptide + H2O => L-alanine-D-glutamate-meso-2,6-diaminoheptanedioate + 1,6-anhydrous-N-Acetylmuramate in the cytosol. Anhydrous-N-Acetylmuramyl-tripeptide amidase, encoded by WP_037023634.1.
- N-Acetyl-D-glucosamine(anhydrous)N-Acetylmuramyl-tetrapeptide + H2O => L-alanine-D-glutamate-meso-2,6-diaminoheptanedioate-D-alanine + N-Acetyl-D-glucosamine(anhydrous)N-Acetylmuramic acid in the periplasm. N-Acetyl-D-glucosamine(anhydrous)N-Acetylmuramyl-tetrapeptide amidase (periplasm), encoded by WP_037023693.1.
- N-Acetyl-D-glucosamine(anhydrous)N-Acetylmuramyl-tetrapeptide [periplasm] + H+ [periplasm] => N-Acetyl-D-glucosamine(anhydrous)N-Acetylmuramyl-tetrapeptide [cytosol] + H+ [cytosol]. GlcNAc-anhMurNAc tetrapeptide transport in via proton symport (periplasm), encoded by WP_037021490.1.
- N-Acetyl-D-glucosamine(anhydrous)N-Acetylmuramyl-tetrapeptide + H2O => L-alanine-D-glutamate-meso-2,6-diaminoheptanedioate-D-alanine + N-Acetyl-D-glucosamine(anhydrous)N-Acetylmuramic acid in the cytosol. N-Acetyl-D-glucosamine(anhydrous)N-Acetylmuramyl-tetrapeptide amidase, encoded by WP_037023634.1.
- L-alanine-D-glutamate-meso-2,6-diaminoheptanedioate-D-alanine + ATP + UDP-N-acetylmuramate => ADP + H+ + Phosphate + UDP-N-acetylmuramoyl-L-alanyl-D-gamma-glutamyl-meso-2,6-diaminopimelate-D-alanine in the cytosol. UDP-N-acetylmuramate:L-alanyl-gamma-D-glutamyl-meso-diaminopimelate-D-alanine ligase, encoded by WP_037023699.1.
- H2O + UDP-N-acetylmuramoyl-L-alanyl-D-gamma-glutamyl-meso-2,6-diaminopimelate-D-alanine => D-Alanine + UDP-N-acetylmuramoyl-L-alanyl-D-gamma-glutamyl-meso-2,6-diaminopimelate in the cytosol. UDP-N-acetylmuramoyl-L-alanyl-D-gamma-glutamyl-meso-2,6-diaminopimelate-D-alanine L,D-carboxypeptidase, no gene assigned.
- N-Acetyl-D-glucosamine(anhydrous)N-Acetylmuramyl-tetrapeptide + H2O => N-Acetyl-D-glucosamine + 1,6-anhydrous-N-Acetylmuramyl-tetrapeptide in the cytosol. N-Acetyl-D-glucosamine(anhydrous)N-Acetylmuramyl-tetrapeptide beta -1,4-N-acetylglucosaminidase, encoded by WP_037021854.1.
- 1,6-anhydrous-N-Acetylmuramyl-tetrapeptide + H2O => L-alanine-D-glutamate-meso-2,6-diaminoheptanedioate-D-alanine + 1,6-anhydrous-N-Acetylmuramate in the cytosol. Anhydrous-N-Acetylmuramyl-tetrapeptide amidase, encoded by WP_037023634.1.
- H2O + Two disacharide linked murein units, pentapeptide crosslinked tetrapeptide (A2pm->D-ala) (middle of chain) => Two linked disacharide pentapeptide and tetrapeptide murein units (uncrosslinked, middle of chain) in the periplasm. Murein D,D-endopeptidase (murein5px4p) (periplasm), encoded by WP_037022271.1 or WP_037024816.1.
- H2O + Three disacharide linked murein units (tetrapeptide crosslinked tetrapeptide (A2pm->D-ala) & tetrapeptide corsslinked tetrapeptide (A2pm->D-ala)) (middle of chain) => Three disacharide linked murein units (tetrapeptide crosslinked tetrapeptide (A2pm->D-ala), one uncrosslinked tetrapaptide) (middle of chain) in the periplasm. Murein D,D-endopeptidase (murein4px4px4p) (periplasm), encoded by WP_037022271.1 or WP_037024816.1.
- Three disacharide linked murein units (tetrapeptide crosslinked tetrapeptide (A2pm->D-ala), one uncrosslinked tetrapaptide) (middle of chain) => N-Acetyl-D-glucosamine(anhydrous)N-Acetylmuramyl-tetrapeptide + Two disacharide linked murein units, tetrapeptide corsslinked tetrapeptide (A2pm->D-ala) (middle of chain) in the periplasm. Murein lytic transglycosylase (murein4px4p4p) (periplasm), encoded by WP_037021886.1 or WP_037023166.1 or WP_037025138.1 or WP_037026624.1 or WP_052114526.1 or WP_081950801.1.
- H2O + Two disacharide linked murein units, tetrapeptide corsslinked tetrapeptide (A2pm->D-ala) (middle of chain) => Two linked disacharide tetrapeptide murein units (uncrosslinked, middle of chain) in the periplasm. Murein D,D-endopeptidase (murein4px4p) (periplasm), encoded by WP_037022271.1 or WP_037024816.1.
- Two linked disacharide tetrapeptide murein units (uncrosslinked, middle of chain) => 2 N-Acetyl-D-glucosamine(anhydrous)N-Acetylmuramyl-tetrapeptide in the periplasm. Murein lytic transglycosylase (murein4p4p) (periplasm), encoded by WP_037021886.1 or WP_037023166.1 or WP_037025138.1 or WP_037026624.1 or WP_052114526.1 or WP_081950801.1.
- H2O + Two disacharide linked murein units, tripeptide crosslinked tripeptide (A2pm->A2pm) (middle of chain) => Two linked disacharide tripeptide murein units (uncrosslinked, middle of chain) in the periplasm. Murein L,D-endopeptidase (murein3px3p) (periplasm), encoded by WP_037021565.1 or WP_037023571.1 or WP_037024142.1 or WP_037024143.1 or WP_037024229.1 or WP_037026497.1.
- Two linked disacharide tripeptide murein units (uncrosslinked, middle of chain) => 2 N-Acetyl-D-glucosamine(anhydrous)N-Acetylmuramyl-tripeptide in the periplasm. Murein lytic transglycosylase (murein3p3p) (periplasm), encoded by WP_037021886.1 or WP_037023166.1 or WP_037025138.1 or WP_037026624.1 or WP_052114526.1 or WP_081950801.1.
- H2O + Two disacharide linked murein units, pentapeptide corsslinked tripeptide (A2pm->A2pm) (middle of chain) => Two linked disacharide pentapeptide and tripeptide murein units (uncrosslinked, middle of chain) in the periplasm. Murein L,D-endopeptidase (murein5px3p) (periplasm), encoded by WP_037021565.1 or WP_037023571.1 or WP_037024142.1 or WP_037024143.1 or WP_037024229.1 or WP_037026497.1.

Genes: WP_037023634.1, WP_037023693.1, WP_037021854.1, WP_037021490.1, WP_037025689.1, WP_037022271.1, WP_037024816.1, WP_037021565.1, WP_037023571.1, WP_037024142.1, WP_037024143.1, WP_037024229.1, WP_037026497.1, WP_037021886.1, WP_037023166.1, WP_037025138.1, WP_037026624.1, WP_052114526.1, WP_081950801.1, WP_037023699.1

Subsystem: Murein Recycling